Amino sugar and nucleotide sugar metabolism - Candidatus Kinetoplastidibacterium kentomonadis
KEGG pathway kso00520
Organism: Candidatus Kinetoplastidibacterium kentomonadis (Prokaryotes > Bacteria > Betaproteobacteria > Kinetoplastidibacterium)
The steps and any description are KEGG's general ones. This genome's genes are matched to them by orthology.
Class: Metabolism > Glycan biosynthesis and metabolism

UDP-MurNAc biosynthesis, Fru-6P => UDP-MurNAc (module M00995, complete in this genome):
(1) D-Fructose 6-phosphate => D-Glucosamine 6-phosphate. L-Glutamine + D-Fructose 6-phosphate <=> L-Glutamate + D-Glucosamine 6-phosphate (R00768, EC 2.6.1.16). Catalysed by glutamine---fructose-6-phosphate transaminase (isomerizing): glmS (CKSOR_00038).
(2) D-Glucosamine 6-phosphate <=> alpha-D-Glucosamine 1-phosphate. alpha-D-Glucosamine 1-phosphate <=> D-Glucosamine 6-phosphate (R02060, EC 5.4.2.10). Catalysed by phosphoglucosamine mutase: glmM (CKSOR_00150).
(3) alpha-D-Glucosamine 1-phosphate => N-Acetyl-alpha-D-glucosamine 1-phosphate. Acetyl-CoA + alpha-D-Glucosamine 1-phosphate <=> CoA + N-Acetyl-alpha-D-glucosamine 1-phosphate (R05332, EC 2.3.1.157). Catalysed by bifunctional UDP-N-acetylglucosamine pyrophosphorylase / glucosamine-1-phosphate N-acetyltransferase: glmU (CKSOR_00037).
(4) N-Acetyl-alpha-D-glucosamine 1-phosphate => UDP-N-acetyl-alpha-D-glucosamine. UTP + N-Acetyl-alpha-D-glucosamine 1-phosphate <=> Diphosphate + UDP-N-acetyl-alpha-D-glucosamine (R00416, EC 2.7.7.23). Catalysed by bifunctional UDP-N-acetylglucosamine pyrophosphorylase / glucosamine-1-phosphate N-acetyltransferase: glmU.
(5) UDP-N-acetyl-alpha-D-glucosamine => UDP-N-acetyl-3-(1-carboxyvinyl)-D-glucosamine. Phosphoenolpyruvate + UDP-N-acetyl-alpha-D-glucosamine <=> UDP-N-acetyl-3-(1-carboxyvinyl)-D-glucosamine + Orthophosphate (R00660, EC 2.5.1.7). Catalysed by UDP-N-acetylglucosamine 1-carboxyvinyltransferase: murA (CKSOR_00026).
(6) UDP-N-acetyl-3-(1-carboxyvinyl)-D-glucosamine => UDP-N-acetylmuramate. UDP-N-acetylmuramate + NAD+ <=> UDP-N-acetyl-3-(1-carboxyvinyl)-D-glucosamine + NADH + H+ (R03191, EC 1.3.1.98). Catalysed by UDP-N-acetylmuramate dehydrogenase: murB (CKSOR_00512). Alternatively: UDP-N-acetylmuramate + NADP+ <=> UDP-N-acetyl-3-(1-carboxyvinyl)-D-glucosamine + NADPH + H+ (R03192, EC 1.3.1.98). Catalysed by UDP-N-acetylmuramate dehydrogenase: murB.

UDP-Glc biosynthesis, Glc => UDP-Glc (module M00549, partly present):
(1) alpha-D-Glucose => alpha-D-Glucose 6-phosphate. Reaction R01786 or R02189. No gene is listed for this step.
(2) alpha-D-Glucose 6-phosphate <=> D-Glucose 1-phosphate. D-Glucose 1-phosphate <=> alpha-D-Glucose 6-phosphate (R00959, EC 5.4.2.2). Catalysed by phosphomannomutase / phosphoglucomutase: algC (CKSOR_00093).
(3) D-Glucose 1-phosphate <=> UDP-glucose. UTP + D-Glucose 1-phosphate <=> Diphosphate + UDP-glucose (R00289, EC 2.7.7.9). Catalysed by UTP--glucose-1-phosphate uridylyltransferase: gtaB (CKSOR_00519).

Further reactions:
D-Mannose 6-phosphate <=> D-Mannose 1-phosphate (R01818, EC 5.4.2.8). Catalysed by phosphomannomutase / phosphoglucomutase: algC.

Modules complete in this genome:
UDP-GlcNAc biosynthesis, prokaryotes, Fru-6P => UDP-GlcNAc (M00909)
UDP-MurNAc biosynthesis, Fru-6P => UDP-MurNAc (M00995)
